GDP-L-fucose biosynthesis via de novo pathway in Oryzias latipes

Class: Nucleotide-sugar biosynthesis. Proteins placed by automatic annotation (unreviewed entries).

Sub-pathway: GDP-L-fucose from GDP-alpha-D-mannose
Step 1 of 2: GDP-mannose 4,6-dehydratase (EC 4.2.1.47). Genes: gmds (H2MB41)
  GDP-alpha-D-mannose = GDP-4-dehydro-alpha-D-rhamnose + H2O [RHEA:23820]

Not placed at a step:
Other members. Genes: tsta3 (H2MAW6)
